# C5-Branched dibasic acid metabolism - Corynebacterium breve
KEGG pathway cbre00660
Organism: Corynebacterium breve (Prokaryotes > Bacteria > Actinomycetota > Corynebacterium)
Derived from the reference map by orthology, which does not show that the pathway is active here.
Class: Metabolism > Carbohydrate metabolism

## Isoleucine biosynthesis, pyruvate => 2-oxobutanoate (module M00535, partly present)
Step 1: Pyruvate => (R)-2-Methylmalate. Reaction R07399. No gene is listed for this step.
Step 2: (R)-2-Methylmalate <=> 2-Methylmaleate. (R)-2-Methylmalate <=> 2-Methylmaleate + H2O (R03896, EC 4.2.1.35). Catalysed by 3-isopropylmalate/(R)-2-methylmalate dehydratase large subunit: leuC (QP027_04850); 3-isopropylmalate/(R)-2-methylmalate dehydratase small subunit: leuD (QP027_04855).
Step 3: 2-Methylmaleate <=> D-erythro-3-Methylmalate. 2-Methylmaleate + H2O <=> D-erythro-3-Methylmalate (R03898, EC 4.2.1.35). Catalysed by 3-isopropylmalate/(R)-2-methylmalate dehydratase large subunit: leuC; 3-isopropylmalate/(R)-2-methylmalate dehydratase small subunit: leuD.
Step 4: D-erythro-3-Methylmalate <=> 2-Oxobutanoate. 2-Oxobutanoate + CO2 + NADH + H+ <=> D-erythro-3-Methylmalate + NAD+ (R00994, EC 1.1.1.85). Catalysed by 3-isopropylmalate dehydrogenase: QP027_04675.

## Further reactions
Pyruvate => (S)-2-Acetolactate. (S)-2-Acetolactate + CO2 <=> 2 Pyruvate (R00226, EC 2.2.1.6). Catalysed by acetolactate synthase I/II/III large subunit: QP027_04625; acetolactate synthase I/III small subunit: ilvN (QP027_04630).
